# Arachidonic acid metabolism - Carettochelys insculpta (pitted-shelled turtle)
KEGG pathway ciz00590
Organism: Carettochelys insculpta (pitted-shelled turtle) (Eukaryotes > Animals > Reptiles > Testudines)
Genes are placed on KEGG's reference pathway by orthology. The organism may not use every step.
Only part of this genome's gene assignments is listed here.
Class: Metabolism > Lipid metabolism

Reactions
  Phosphatidylcholine <=> Arachidonate. Phosphatidylcholine + H2O <=> 1-Acyl-sn-glycero-3-phosphocholine + Arachidonate (R01317, EC 3.1.1.4). Catalysed by secretory phospholipase A2: 142007038, PLA2G12B (142015724), PLA2G10 (142021791), PLA2G1B (142022474), PLA2G3 (142022805), PROCA1 (142023300), 142025540, 142025541, 142025624, 142025625; phospholipase B1, membrane-associated: PLB1 (142010141); cytosolic phospholipase A2: 142004496, 142004510, 142004679, 142004765, 142014465, 142014690, 142015378, 142015379, 142015381, 142015382, 142015383, 142015384, PLA2G4A (142017721); calcium-independent phospholipase A2: PLA2G6 (142020745); HRAS-like suppressor 3: 142018760, 142019283, 142019351.
  Arachidonate => Prostaglandin G2. Arachidonate + 2 Oxygen <=> Prostaglandin G2 (R01590, EC 1.14.99.1). Catalysed by prostaglandin-endoperoxide synthase 1: PTGS1 (142024059); prostaglandin-endoperoxide synthase 2: PTGS2 (142017726).
  Prostaglandin G2 => Prostaglandin H2. Prostaglandin H2 + Acceptor + H2O <=> Prostaglandin G2 + Reduced acceptor (R00073, EC 1.14.99.1). Catalysed by prostaglandin-endoperoxide synthase 1: PTGS1; prostaglandin-endoperoxide synthase 2: PTGS2.
  Prostaglandin F2alpha => 15-Keto-prostaglandin F2alpha. Prostaglandin F2alpha + NAD+ <=> 15-Keto-prostaglandin F2alpha + NADH + H+ (R02683, EC 1.1.1.141). Catalysed by 15-hydroxyprostaglandin dehydrogenase (NAD): HPGD (142012554).
  Prostaglandin H2 <=> Prostaglandin E2 (R02265, EC 5.3.99.3). Catalysed by microsomal prostaglandin-E synthase 2: PTGES2 (142024008); microsomal prostaglandin-E synthase 1: PTGES (142023789); cytosolic prostaglandin-E synthase: PTGES3 (142003063).
  Prostaglandin E2 => (5Z,13E)-11alpha-Hydroxy-9,15-dioxoprost-5,13-dienoate. Prostaglandin E2 + NAD+ <=> (5Z,13E)-11alpha-Hydroxy-9,15-dioxoprost-5,13-dienoate + NADH + H+ (R02580, EC 1.1.1.141). Catalysed by 15-hydroxyprostaglandin dehydrogenase (NAD): HPGD.
  (5Z,13E)-11alpha-Hydroxy-9,15-dioxoprost-5,13-dienoate => (5Z)-11alpha-Hydroxy-9,15-dioxoprostanoate. (5Z)-11alpha-Hydroxy-9,15-dioxoprostanoate + NAD+ <=> (5Z,13E)-11alpha-Hydroxy-9,15-dioxoprost-5,13-dienoate + NADH + H+ (R04556, EC 1.3.1.48). Catalysed by prostaglandin reductase 3: PTGR3 (142008630); prostaglandin reductase 1: PTGR1 (142013006); prostaglandin reductase 2: PTGR2 (142014483).
  (5Z,13E)-11alpha-Hydroxy-9,15-dioxoprost-5,13-dienoate => (5Z)-11alpha-Hydroxy-9,15-dioxoprostanoate. (5Z)-11alpha-Hydroxy-9,15-dioxoprostanoate + NADP+ <=> (5Z,13E)-11alpha-Hydroxy-9,15-dioxoprost-5,13-dienoate + NADPH + H+ (R04557, EC 1.3.1.48). Catalysed by prostaglandin reductase 3: PTGR3; prostaglandin reductase 1: PTGR1; prostaglandin reductase 2: PTGR2.
  Prostaglandin E2 => Prostaglandin F2alpha. Prostaglandin F2alpha + NADP+ <=> Prostaglandin E2 + NADPH + H+ (R02581, EC 1.1.1.184, 1.1.1.189). Catalysed by carbonyl reductase 1: 142006921, 142014203.
  Prostaglandin H2 <=> Prostaglandin D2 (R02266, EC 5.3.99.2). Catalysed by prostaglandin-H2 D-isomerase: PTGDS (142023892); prostaglandin-H2 D-isomerase / glutathione transferase: HPGDS (142012790).
  Prostaglandin D2 => 11-epi-Prostaglandin F2alpha. 11-epi-Prostaglandin F2alpha + NADP+ <=> Prostaglandin D2 + H+ + NADPH (R02799, EC 1.1.1.188). Catalysed by aldo-keto reductase family 1 member C3: 142007201.
  Prostaglandin H2 <=> Prostaglandin I2 (R02267, EC 5.3.99.4). Catalysed by prostacyclin synthase: PTGIS (142022178).
  Prostaglandin H2 <=> Thromboxane A2 (R02268, EC 5.3.99.5). Catalysed by thromboxane-A synthase: TBXAS1 (142007241).
  Prostaglandin H2 => Prostaglandin F2alpha. Thioredoxin + Prostaglandin H2 <=> Thioredoxin disulfide + Prostaglandin F2alpha (R09506, EC 1.11.1.20). Catalysed by prostamide/prostaglandin F2alpha synthase: PRXL2B (142000890).
  15(S)-HPETE => (15S)-15-Hydroxy-5,8,11-cis-13-trans-eicosatetraenoate. 2 Glutathione + 15(S)-HPETE <=> Glutathione disulfide + (15S)-15-Hydroxy-5,8,11-cis-13-trans-eicosatetraenoate + H2O (R07035, EC 1.11.1.12). Catalysed by phospholipid-hydroperoxide glutathione peroxidase: GPX4 (142002426).
  15(S)-HPETE <=> 15H-11,12-EETA (R07042, EC 1.14.14.1). Catalysed by cytochrome P450 family 2 subfamily C: 142015904, 142015906, 142015909, 142015911, 142015914; cytochrome P450 family 2 subfamily J: CYP2J2 (142017440).
  15H-11,12-EETA => 11,12,15-THETA. 15H-11,12-EETA + H2O <=> 11,12,15-THETA (R07044, EC 1.14.14.1). Catalysed by cytochrome P450 family 2 subfamily J: CYP2J2.
  15(S)-HPETE <=> 11H-14,15-EETA (R07043, EC 1.14.14.1). Catalysed by cytochrome P450 family 2 subfamily C: 142015904, 142015906, 142015909, 142015911, 142015914; cytochrome P450 family 2 subfamily J: CYP2J2.
  11H-14,15-EETA => 11,14,15-THETA. 11H-14,15-EETA + H2O <=> 11,14,15-THETA (R07045, EC 1.14.14.1). Catalysed by cytochrome P450 family 2 subfamily J: CYP2J2.
  Arachidonate => 5(S)-HPETE. Arachidonate + Oxygen <=> 5(S)-HPETE (R01595, EC 1.13.11.34). Catalysed by arachidonate 5-lipoxygenase: ALOX5 (142015901).
  5(S)-HPETE => Leukotriene A4. 5(S)-HPETE <=> Leukotriene A4 + H2O (R03058, EC 1.13.11.34). Catalysed by arachidonate 5-lipoxygenase: ALOX5.
  Leukotriene A4 => Leukotriene B4. Leukotriene A4 + H2O <=> Leukotriene B4 (R03057, EC 3.3.2.6). Catalysed by leukotriene-A4 hydrolase: LTA4H (142022107).
  Leukotriene B4 => 12-Keto-leukotriene B4. Leukotriene B4 + NAD+ <=> 12-Keto-leukotriene B4 + H+ + NADH (R03863, EC 1.3.1.48). Catalysed by prostaglandin reductase 3: PTGR3; prostaglandin reductase 1: PTGR1; prostaglandin reductase 2: PTGR2.
  Leukotriene B4 => 12-Keto-leukotriene B4. Leukotriene B4 + NADP+ <=> 12-Keto-leukotriene B4 + H+ + NADPH (R03864, EC 1.3.1.48). Catalysed by prostaglandin reductase 3: PTGR3; prostaglandin reductase 1: PTGR1; prostaglandin reductase 2: PTGR2.
  Leukotriene A4 => Leukotriene C4. Leukotriene A4 + Glutathione <=> Leukotriene C4 (R03059, EC 4.4.1.20). Catalysed by leukotriene-C4 synthase: 142020970, 142020987.
  Leukotriene C4 => Leukotriene D4. Leukotriene C4 + H2O <=> Leukotriene D4 + L-Glutamate (R09875, EC 3.4.19.14). Catalysed by gamma-glutamyltranspeptidase / glutathione hydrolase / leukotriene-C4 hydrolase: GGT1 (142022840), GGT5 (142022842).
  5(S)-HPETE => 5(S)-HETE. 2 Glutathione + 5(S)-HPETE <=> Glutathione disulfide + 5(S)-HETE + H2O (R07034, EC 1.11.1.12). Catalysed by phospholipid-hydroperoxide glutathione peroxidase: GPX4.
  12(S)-HPETE <=> Hepoxilin A3 (R07039, EC 5.4.4.7). Catalysed by hydroperoxy icosatetraenoate dehydratase/isomerase: 142006094.
  12(S)-HPETE <=> Hepoxilin B3 (R07040, EC 5.4.4.7). Catalysed by hydroperoxy icosatetraenoate dehydratase/isomerase: 142006094.
  12(S)-HPETE => 12(S)-HETE. 2 Glutathione + 12(S)-HPETE <=> Glutathione disulfide + 12(S)-HETE + H2O (R13043, EC 1.11.1.12). Catalysed by phospholipid-hydroperoxide glutathione peroxidase: GPX4.
  12(S)-HPETE => 12-OxoETE. 12(S)-HPETE <=> 12-OxoETE + H2O (R13045, EC 4.2.1.152). Catalysed by hydroperoxy icosatetraenoate dehydratase/isomerase: 142006094.
  12(R)-HPETE => 12-OxoETE. 12(R)-HPETE <=> 12-OxoETE + H2O (R13044, EC 4.2.1.152). Catalysed by hydroperoxy icosatetraenoate dehydratase/isomerase: 142006094.
  Arachidonate => 20-HETE. Arachidonate + [Reduced NADPH---hemoprotein reductase] + Oxygen <=> 20-HETE + [Oxidized NADPH---hemoprotein reductase] + H2O (R07041, EC 1.14.14.80). Catalysed by long-chain fatty acid omega-monooxygenase: CYP2U1 (142012732).
  Arachidonate => 19(S)-HETE. Arachidonate + [Reduced NADPH---hemoprotein reductase] + Oxygen <=> 19(S)-HETE + [Oxidized NADPH---hemoprotein reductase] + H2O (R07046, EC 1.14.14.1, 1.14.14.80). Catalysed by cytochrome P450 family 2 subfamily J: CYP2J2; long-chain fatty acid omega-monooxygenase: CYP2U1.
  Arachidonate => 14,15-EET. Arachidonate + Oxygen + NADPH + H+ <=> 14,15-EET + NADP+ + H2O (R07048, EC 1.14.14.1). Catalysed by cytochrome P450 family 2 subfamily C: 142015904, 142015906, 142015909, 142015911, 142015914; cytochrome P450 family 2 subfamily J: CYP2J2.
  14,15-EET => 14,15-DHET. 14,15-EET + H2O <=> 14,15-DHET (R07108, EC 3.3.2.10). Catalysed by soluble epoxide hydrolase / lipid-phosphate phosphatase: EPHX2 (142010637).
  Arachidonate => 11,12-EET. Arachidonate + Oxygen + NADPH + H+ <=> 11,12-EET + NADP+ + H2O (R07050, EC 1.14.14.1). Catalysed by cytochrome P450 family 2 subfamily C: 142015904, 142015906, 142015909, 142015911, 142015914; cytochrome P450 family 2 subfamily J: CYP2J2.
  11,12-EET => 11,12-DHET. 11,12-EET + H2O <=> 11,12-DHET (R07109, EC 3.3.2.10). Catalysed by soluble epoxide hydrolase / lipid-phosphate phosphatase: EPHX2.
  Arachidonate => 8,9-EET. Arachidonate + Oxygen + NADPH + H+ <=> 8,9-EET + NADP+ + H2O (R07051, EC 1.14.14.1). Catalysed by cytochrome P450 family 2 subfamily C: 142015904, 142015906, 142015909, 142015911, 142015914; cytochrome P450 family 2 subfamily J: CYP2J2.
  8,9-EET => 8,9-DHET. 8,9-EET + H2O <=> 8,9-DHET (R07110, EC 3.3.2.10). Catalysed by soluble epoxide hydrolase / lipid-phosphate phosphatase: EPHX2.
  Arachidonate => 5,6-EET. Arachidonate + Oxygen + NADPH + H+ <=> 5,6-EET + NADP+ + H2O (R07052, EC 1.14.14.1). Catalysed by cytochrome P450 family 2 subfamily C: 142015904, 142015906, 142015909, 142015911, 142015914; cytochrome P450 family 2 subfamily J: CYP2J2.
  5,6-EET => 5,6-DHET. 5,6-EET + H2O <=> 5,6-DHET (R07111, EC 3.3.2.10). Catalysed by soluble epoxide hydrolase / lipid-phosphate phosphatase: EPHX2.
  Arachidonate => 16(R)-HETE. Arachidonate + Oxygen + NADPH + H+ <=> 16(R)-HETE + NADP+ + H2O (R07054, EC 1.14.14.1). Catalysed by cytochrome P450 family 2 subfamily C: 142015904, 142015906, 142015909, 142015911, 142015914.
